EMBL GEMs Tistrella mobilis KA081020 065: Alanine and Aspartate Metabolism
Organism: Tistrella mobilis KA081020 065
8 reactions and 19 genes.
The model file names no subsystems; reactions are grouped by the subsystem or pathway that their identifiers have in BiGG, VMH, KEGG or MetaCyc, so a group may be only a fragment of its pathway.

1. Alanine racemase, EC 5.1.1.1
   L-Alanine <=> D-Alanine  (cytosol)
   Genes: WP_014743735.1 or WP_014745391.1

2. D-Amino acid dehydrogenase, EC 1.4.99.1
   D-Alanine + FAD + H2O => FADH2 + Ammonium + Pyruvate  (cytosol)
   Genes: WP_014743734.1 or WP_014744468.1

3. L-alanine transaminase, EC 2.6.1.2
   2-Oxoglutarate + L-Alanine <=> L-Glutamate + Pyruvate  (cytosol)
   Genes: K6J18_RS08350 or WP_014748072.1 or WP_051045529.1

4. Aspartate transaminase, EC 2.6.1.1
   2-Oxoglutarate + L-Aspartate <=> L-Glutamate + Oxaloacetate  (cytosol)
   Genes: WP_014745507.1 or WP_014747723.1 or WP_014748072.1 or WP_014748304.1 or WP_014753109.1 or WP_051045529.1

5. L-asparaginase, EC 3.5.1.38
   L-Asparagine + H2O => L-Aspartate + Ammonium  (cytosol)
   Genes: WP_014744407.1

6. Asparagine synthase (glutamine-hydrolysing), EC 6.3.5.4
   L-Aspartate + ATP + L-Glutamine + H2O => AMP + L-Asparagine + L-Glutamate + H+ + Diphosphate  (cytosol)
   Genes: WP_014744514.1 or WP_014745933.1 or WP_014746015.1 or WP_014748374.1 or WP_051045580.1

7. L-aspartate oxidase, EC 1.4.3.2
   L-Aspartate + H2O + O2 => Hydrogen peroxide + Ammonium + Oxaloacetate  (cytosol)
   Genes: WP_014745419.1

8. L-aspartase, EC 4.3.1.1
   L-Aspartate => Fumarate + Ammonium  (cytosol)
   Genes: WP_014744406.1

Genes: WP_014743735.1, WP_014745391.1, K6J18_RS08350, WP_014748072.1, WP_051045529.1, WP_014744407.1, WP_014744514.1, WP_014745933.1, WP_014746015.1, WP_014748374.1, WP_051045580.1, WP_014745419.1, WP_014744406.1, WP_014745507.1, WP_014747723.1, WP_014748304.1, WP_014753109.1, WP_014743734.1, WP_014744468.1